A KEGG organism pathway
Organism: Sphaerochaeta associata (Prokaryotes > Bacteria > Spirochaetota > Sphaerochaeta)
Genes are placed on KEGG's reference pathway by orthology. The organism may not use every step.

Reaction sequence 1 (genes listed for only part of it)
(1) D-Glyceraldehyde 3-phosphate + Pyruvate <=> 1-Deoxy-D-xylulose 5-phosphate. Reaction R05636. No gene is listed for this step.
(2) 1-Deoxy-D-xylulose 5-phosphate => 2-C-Methyl-D-erythritol 4-phosphate. 2-C-Methyl-D-erythritol 4-phosphate + NADP+ <=> 1-Deoxy-D-xylulose 5-phosphate + NADPH + H+ (R05688, EC 1.1.1.267). Catalysed by 1-deoxy-D-xylulose-5-phosphate reductoisomerase: dxr (MUG09_06800).
(3) 2-C-Methyl-D-erythritol 4-phosphate => 4-(Cytidine 5'-diphospho)-2-C-methyl-D-erythritol. 2-C-Methyl-D-erythritol 4-phosphate + CTP <=> 4-(Cytidine 5'-diphospho)-2-C-methyl-D-erythritol + Diphosphate (R05633, EC 2.7.7.60). Catalysed by 2-C-methyl-D-erythritol 4-phosphate cytidylyltransferase: MUG09_04475.
(4) 4-(Cytidine 5'-diphospho)-2-C-methyl-D-erythritol => 2-Phospho-4-(cytidine 5'-diphospho)-2-C-methyl-D-erythritol. 4-(Cytidine 5'-diphospho)-2-C-methyl-D-erythritol + ATP <=> 2-Phospho-4-(cytidine 5'-diphospho)-2-C-methyl-D-erythritol + ADP (R05634, EC 2.7.1.148). Catalysed by 4-diphosphocytidyl-2-C-methyl-D-erythritol kinase: ispE (MUG09_10405).
(5) 2-Phospho-4-(cytidine 5'-diphospho)-2-C-methyl-D-erythritol => 2-C-Methyl-D-erythritol 2,4-cyclodiphosphate. 2-Phospho-4-(cytidine 5'-diphospho)-2-C-methyl-D-erythritol <=> 2-C-Methyl-D-erythritol 2,4-cyclodiphosphate + CMP (R05637, EC 4.6.1.12). Catalysed by 2-C-methyl-D-erythritol 2,4-cyclodiphosphate synthase: ispF (MUG09_04470).
(6) 2-C-Methyl-D-erythritol 2,4-cyclodiphosphate => 1-Hydroxy-2-methyl-2-butenyl 4-diphosphate. 2-C-Methyl-D-erythritol 2,4-cyclodiphosphate + 2 Reduced ferredoxin <=> 1-Hydroxy-2-methyl-2-butenyl 4-diphosphate + H2O + 2 Oxidized ferredoxin (R08689, EC 1.17.7.1). Catalysed by (E)-4-hydroxy-3-methylbut-2-enyl-diphosphate synthase: ispG (MUG09_08015). Alternatively: 1-Hydroxy-2-methyl-2-butenyl 4-diphosphate + H2O + Oxidized flavodoxin <=> 2-C-Methyl-D-erythritol 2,4-cyclodiphosphate + Reduced flavodoxin (R10859, EC 1.17.7.3). Catalysed by (E)-4-hydroxy-3-methylbut-2-enyl-diphosphate synthase: ispG.
(7) 1-Hydroxy-2-methyl-2-butenyl 4-diphosphate => Isopentenyl diphosphate. 1-Hydroxy-2-methyl-2-butenyl 4-diphosphate + 2 Reduced ferredoxin + 2 H+ <=> Isopentenyl diphosphate + 2 Oxidized ferredoxin + H2O (R05884, EC 1.17.7.4). Catalysed by 4-hydroxy-3-methylbut-2-en-1-yl diphosphate reductase: ispH (MUG09_15475).
(8) Isopentenyl diphosphate <=> Dimethylallyl diphosphate. Reaction R01123. No gene is listed for this step.

Further reactions
1-Hydroxy-2-methyl-2-butenyl 4-diphosphate => Dimethylallyl diphosphate. Dimethylallyl diphosphate + 2 Oxidized ferredoxin + H2O <=> 1-Hydroxy-2-methyl-2-butenyl 4-diphosphate + 2 Reduced ferredoxin + 2 H+ (R08210, EC 1.17.7.4). Catalysed by 4-hydroxy-3-methylbut-2-en-1-yl diphosphate reductase: ispH.
trans,trans-Farnesyl diphosphate => di-trans,poly-cis-Undecaprenyl diphosphate. trans,trans-Farnesyl diphosphate + 8 Isopentenyl diphosphate <=> di-trans,poly-cis-Undecaprenyl diphosphate + 8 Diphosphate (R06447, EC 2.5.1.31). Catalysed by undecaprenyl diphosphate synthase: uppS (MUG09_06810).

This pathway is Terpenoid backbone biosynthesis - Sphaerochaeta associata.
KEGG pathway sass00900
Class: Metabolism > Metabolism of terpenoids and polyketides

Terpenoids, also known as isoprenoids, are a large class of natural products consisting of isoprene (C5) units. There are two biosynthetic pathways, the mevalonate pathway and the non-mevalonate pathway or the MEP/DOXP pathway, for the terpenoid building blocks: isopentenyl diphosphate (IPP) and dimethylallyl diphosphate (DMAPP). The action of prenyltransferases then generates higher-order building blocks: geranyl diphosphate (GPP), farsenyl diphosphate (FPP), and geranylgeranyl diphosphate (GGPP), which are the precursors of monoterpenoids (C10), sesquiterpenoids (C15), and diterpenoids (C20), respectively. Condensation of these building blocks gives rise to the precursors of sterols (C30) and carotenoids (C40). The MEP/DOXP pathway is absent in higher animals and fungi, but in green plants the MEP/DOXP and mevalonate pathways co-exist in separate cellular compartments. The MEP/DOXP pathway, operating in the plastids, is responsible for the formation of essential oil monoterpenes and linalyl acetate, some sesquiterpenes, diterpenes, and carotenoids and phytol. The mevalonate pathway, operating in the cytosol, gives rise to triterpenes, sterols, and most sesquiterpenes.
